Pathway: Dioxin degradation - Endozoicomonas sp. SCSIO W0465
KEGG pathway enw00621
Organism: Endozoicomonas sp. SCSIO W0465 (Prokaryotes > Bacteria > other Gammaproteobacteria > Endozoicomonas)
Derived from the reference map by orthology, which does not show that the pathway is active here.
Class: Metabolism > Xenobiotics biodegradation and metabolism

[Reactions]
* 4-Hydroxy-2-oxopentanoate => Pyruvate + Acetaldehyde. Acetaldehyde + Pyruvate <=> 4-Hydroxy-2-oxopentanoate (R00750, EC 4.1.3.39). Catalysed by 4-hydroxy-2-oxovalerate/4-hydroxy-2-oxohexanoate aldolase: dmpG (MJO57_21390).
* 2-Hydroxymuconate <=> gamma-Oxalocrotonate (R03966, EC 5.3.2.6). Catalysed by 4-oxalocrotonate tautomerase: MJO57_09510.
